# SFTPD
Organism: Homo sapiens
Modification: phosphorylation
Evidence: text mining, prediction, high-throughput screens or automatic expansion of pathway diagrams; not curated as such by hand; the effect may be indirect
Protein name: Pulmonary surfactant-associated protein D

Proteins and sites reported downstream:
1. RPS6: Ser240 [REACH]